GDP-L-fucose biosynthesis via de novo pathway in Acinetobacter guerrae

Class: Nucleotide-sugar biosynthesis. Proteins placed by automatic annotation (unreviewed entries).

Sub-pathway: GDP-L-fucose from GDP-alpha-D-mannose
Step 2 of 2: GDP-L-fucose synthase (EC 1.1.1.271). Genes: fcl (D7V21_10060, A0A3A8EWC0)
  GDP-beta-L-fucose + NADP(+) = GDP-4-dehydro-alpha-D-rhamnose + NADPH + H(+) [RHEA:18885]
